Heme A biosynthesis in Methylobacterium oryzae CBMB20

Class: Porphyrin-containing compound metabolism. Proteins placed by automatic annotation (unreviewed entries).

Sub-pathway: heme A from heme O
Step 1 of 1: heme a synthase (EC 1.17.99.9). Genes: ctaA (MOC_3076, A0A089NSC0)
  Fe(II)-heme o + 2 A + H2O = Fe(II)-heme a + 2 AH2 [RHEA:63388]
